MapMan bin: Clade-specific metabolism > Brassicaceae > glucosinolate biosynthesis > methylthioalkylmalate dehydrogenase (IPMDH)
Species: Zea mays
Database: MapMan bin assignment (PLAZA 5.0)
Identifier: 30.1.1.4
Parent bin: Clade-specific metabolism > Brassicaceae > glucosinolate biosynthesis

Genes assigned to this bin (2):
- LOC100283376 (3-isopropylmalate dehydrogenase 2)
- LOC100284589 (uncharacterized LOC100284589)
